Organism: Microbacterium radiodurans. Proteins placed by automatic annotation (unreviewed entries).

Member: glycerol-3-phosphate dehydrogenase [NAD(P)(+)] (EC 1.1.1.94); glycerol-3-phosphate dehydrogenase (NAD(+)) (EC 1.1.1.8). Genes: gpsA (F6B42_08020, A0A5J5ISA5)
  sn-glycerol 3-phosphate + NAD(+) = dihydroxyacetone phosphate + NADH + H(+) [RHEA:11092]
  sn-glycerol 3-phosphate + NADP(+) = dihydroxyacetone phosphate + NADPH + H(+) [RHEA:11096]

Pathway: glycerophospholipid metabolism (membrane lipid metabolism) in Microbacterium radiodurans.
